1,4-dihydroxy-2-naphthoate biosynthesis in Segatella oulorum F0390

Class: Quinol/quinone metabolism. Proteins placed by automatic annotation (unreviewed entries).

Sub-pathway: 1,4-dihydroxy-2-naphthoate from chorismate
Step 2 of 7: 2-succinyl-5-enolpyruvyl-6-hydroxy-3-cyclohexene-1-carboxylic-acid synthase (EC 2.2.1.9). Genes: menD (HMPREF9431_00915, G1WAR4)
  isochorismate + 2-oxoglutarate + H(+) = 5-enolpyruvoyl-6-hydroxy-2-succinyl-cyclohex-3-ene-1-carboxylate + CO2 [RHEA:25593]
Step 6 of 7: 1,4-dihydroxy-2-naphthoyl-CoA synthase (EC 4.1.3.36). Genes: menB (HMPREF9431_00914, G1WAR3)
  2-succinylbenzoyl-CoA + H(+) = 1,4-dihydroxy-2-naphthoyl-CoA + H2O [RHEA:26562]
